Retinol metabolism - Frankliniella occidentalis (western flower thrips)
KEGG pathway foc00830
Organism: Frankliniella occidentalis (western flower thrips) (Eukaryotes > Animals > Insects > other Insecta)
Genes are placed on KEGG's reference pathway by orthology. The organism may not use every step.
Class: Metabolism > Metabolism of cofactors and vitamins

## Reactions
  Retinoate => all-trans-Retinoyl-beta-glucuronide. Retinoate + UDP-glucuronate <=> all-trans-Retinoyl-beta-glucuronide + UDP (R02902, EC 2.4.1.17). Catalysed by glucuronosyltransferase: 113204515, 113216677.
  9-cis-Retinol <=> 9-cis-Retinal. 9-cis-Retinol + NADP+ <=> 9-cis-Retinal + NADPH + H+ (R08383, EC 1.1.1.-). Catalysed by dehydrogenase/reductase SDR family member 4: Dhrs4 (113205502).
  Retinol <=> Retinal. Retinol + NAD+ <=> Retinal + NADH + H+ (R02124, EC 1.1.1.1). Catalysed by S-(hydroxymethyl)glutathione dehydrogenase / alcohol dehydrogenase: 113211723, 113211724.
  Retinol <=> Retinal. Retinol + NADP+ <=> Retinal + NADPH + H+ (R08379, EC 1.1.1.300, 1.1.1.-). Catalysed by dehydrogenase/reductase SDR family member 4: Dhrs4.
